HepG2 (ecModels, cell_lines): Cholesterol biosynthesis 1 (Bloch pathway)
Organism: Homo sapiens
27 reactions and 18 genes.

- 2 H+ + HMG-CoA + 2 NADPH -> (R)-mevalonate + CoA + 2 NADP+ in the cytosol. HMR_1440 (EC 1.1.1.34), encoded by HMGCR.
- (R)-mevalonate + ATP -> (R)-5-phosphomevalonate + ADP in the cytosol. HMR_1445 (EC 2.7.1.36), encoded by MVK.
- (R)-5-diphosphomevalonate + ADP <-> (R)-5-phosphomevalonate + ATP in the cytosol. HMR_1448 (EC 2.7.4.2), encoded by PMVK.
- isopentenyl-pPP -> dimethylallyl-PP in the cytosol. HMR_1454 (EC 5.3.3.2), encoded by IDI1.
- PPi + presqualene-PP <-> 2 farnesyl-PP in the cytosol. Farnesyl-Diphosphate:Farnesyl-Diphosphate Farnesyltransferase (EC 2.5.1.21), encoded by FDFT1.
- H+ + NADPH + presqualene-PP -> NADP+ + PPi + squalene in the cytosol. Presqualene-Diphosphate Diphosphate-Lyase (Reducing, Squalene-Forming) (EC 2.5.1.21), encoded by FDFT1.
- H+ + NADPH + O2 + squalene -> H2O + NADP+ + squalene 2,3-oxide in the cytosol. HMR_1470 (EC 1.14.13.132), encoded by SQLE.
- squalene 2,3-oxide -> lanosterol in the cytosol. HMR_1473 (EC 5.4.99.7), encoded by LSS.
- H+ + lanosterol + NADPH + O2 -> 4,4-dimethyl-14alpha-hydroxymethyl-5alpha-cholesta-8,24-dien-3beta-ol + H2O + NADP+ in the cytosol. Sterol 14Alpha-Demethylase (EC 1.14.13.70), encoded by CYP51A1.
- 4,4-dimethyl-14alpha-hydroxymethyl-5alpha-cholesta-8,24-dien-3beta-ol + H+ + NADPH + O2 -> 4,4-dimethyl-14alpha-formyl-5alpha-cholesta-8,24-dien-3beta-ol + 2 H2O + NADP+ in the cytosol. Sterol 14Alpha-Demethylase (EC 1.14.13.70), encoded by CYP51A1.
- 4,4-dimethyl-14alpha-formyl-5alpha-cholesta-8,24-dien-3beta-ol + H+ + NADPH + O2 -> 4,4-dimethyl-5alpha-cholesta-8,14,24-trien-3beta-ol + formate + H2O + NADP+ in the cytosol. Sterol 14Alpha-Demethylase (EC 1.14.13.70), encoded by CYP51A1.
- 4,4-dimethyl-5alpha-cholesta-8,14,24-trien-3beta-ol + H+ + NADPH -> 14-demethyllanosterol + NADP+ in the cytosol. HMR_1484 (EC 1.3.1.70), encoded by LBR or TM7SF2.
- 14-demethyllanosterol + H+ + NADPH + O2 -> 4alpha-hydroxymethyl-4beta-methyl-5alpha-cholesta-8,24-dien-3beta-ol + H2O + NADP+ in the cytosol. Methylsterol Monooxygenase (EC 1.14.13.72), encoded by MSMO1 or FAXDC2.
- 4alpha-hydroxymethyl-4beta-methyl-5alpha-cholesta-8,24-dien-3beta-ol + H+ + NADPH + O2 -> 4alpha-formyl-4beta-methyl-5alpha-cholesta-8,24-dien-3beta-ol + 2 H2O + NADP+ in the cytosol. Methylsterol Monooxygenase (EC 1.14.13.72), encoded by MSMO1 or FAXDC2.
- 4alpha-formyl-4beta-methyl-5alpha-cholesta-8,24-dien-3beta-ol + H+ + NADPH + O2 -> 4alpha-carboxy-4beta-methyl-5alpha-cholesta-8,24-dien-3beta-ol + H2O + NADP+ in the cytosol. Methylsterol Monooxygenase (EC 1.14.13.72), encoded by MSMO1 or FAXDC2.
- 4alpha-carboxy-4beta-methyl-5alpha-cholesta-8,24-dien-3beta-ol + NADP+ -> 3-keto-4-methylzymosterol + CO2 + H+ + NADPH in the cytosol. 3Beta-Hydroxysteroid-4Alpha-Carboxylate 3-Dehydrogenase (Decarboxylating) (EC 1.1.1.170), encoded by NSDHL.
- 3-keto-4-methylzymosterol + 3 H+ + NADP+ <-> 4alpha-methylzymosterol + NADPH in the cytosol. 3Beta-Hydroxysteroid 3-Dehydrogenase (EC 1.1.1.270), encoded by HSD17B7.
- 4alpha-methylzymosterol + H+ + NADPH + O2 -> 4alpha-hydroxymethyl-5alpha-cholesta-8,24-dien-3beta-ol + H2O + NADP+ in the cytosol. Methylsterol Monooxygenase (EC 1.14.13.72), encoded by MSMO1 or FAXDC2.
- 4alpha-hydroxymethyl-5alpha-cholesta-8,24-dien-3beta-ol + H+ + NADPH + O2 -> 4alpha-formyl-5alpha-cholesta-8,24-dien-3beta-ol + 2 H2O + NADP+ in the cytosol. Methylsterol Monooxygenase (EC 1.14.13.72), encoded by MSMO1 or FAXDC2.
- 4alpha-formyl-5alpha-cholesta-8,24-dien-3beta-ol + H+ + NADPH + O2 -> 4alpha-carboxy-5alpha-cholesta-8,24-dien-3beta-ol + H2O + NADP+ in the cytosol. Methylsterol Monooxygenase (EC 1.14.13.72), encoded by MSMO1 or FAXDC2.
- 4alpha-carboxy-5alpha-cholesta-8,24-dien-3beta-ol + NADP+ -> 5alpha-cholesta-8,24-dien-3-one + CO2 + H+ + NADPH in the cytosol. 3Beta-Hydroxysteroid-4Alpha-Carboxylate 3-Dehydrogenase (Decarboxylating) (EC 1.1.1.170), encoded by NSDHL.
- 5alpha-cholesta-8,24-dien-3-one + H+ + NADPH -> NADP+ + zymosterol in the cytosol. 3Beta-Hydroxysteroid 3-Dehydrogenase (EC 1.1.1.270), encoded by HSD17B7.
- zymosterol -> 5alpha-cholesta-7,24-dien-3beta-ol in the cytosol. HMR_1512 (EC 5.3.3.5), encoded by EBP.
- 5alpha-cholesta-7,24-dien-3beta-ol + H+ + NADPH + O2 -> 7-dehydrodesmosterol + 2 H2O + NADP+ in the cytosol. HMR 1516 (EC 1.14.21.6), encoded by SC5D.
- 7-dehydrodesmosterol + H+ + NADPH -> desmosterol + NADP+ in the cytosol. HMR_1519 (EC 1.3.1.21), encoded by DHCR7.
- desmosterol + H+ + NADPH -> cholesterol + NADP+ in the cytosol. HMR_1526 (EC 1.3.1.72), encoded by DHCR24.
- 4alpha-carboxy-4beta-methyl-5alpha-cholesta-8,24-dien-3beta-ol + NAD+ -> 3-keto-4-methylzymosterol + CO2 + H+ + NADH in the cytosol. HMR_1496 (EC 1.1.1.170), encoded by NSDHL.

Genes: HMGCR, MVK, PMVK, IDI1, FDFT1, SQLE, LSS, CYP51A1, LBR, TM7SF2, MSMO1, FAXDC2, NSDHL, HSD17B7, EBP, SC5D, DHCR7, DHCR24